A KEGG organism pathway
Organism: Ciona intestinalis (yellow sea squirt) (Eukaryotes > Animals > other Chordates > Tunicates)
Projected from a reference pathway through KEGG orthologs, so not all of it need apply to this organism.

## Interactions and regulation (reference wiring, genes placed by orthology)
619278 [THBS1] binds 100179121 [CD36]/100185733 [CD36].
100179121 [CD36]/100185733 [CD36] indirectly activates mapkk1/2.
mapkk1/2 phosphorylates erk1/2.
erk1/2 indirectly induces expression of 100183010 [PTGS2]/100183175 [PTGS2] and 100175957 [ATP2A] group (100175957 [ATP2A], 100180619 [ATP2A], 100180638 [ATP2A], 100182988 [ATP2A]).
100183010 [PTGS2]/100183175 [PTGS2] indirectly activates Prostaglandin E2.
Prostaglandin E2 activates 101243455 [PTGER4].
101243455 [PTGER4] indirectly activates creb/atf-c.
100175957 [ATP2A] group indirectly inhibits 100181678 [CAMK2].
100181678 [CAMK2] phosphorylates p38.
100182108 [ANO3]/100185864 [ANO5]/100182959 [ANO7] changes state to Phosphatidylserine.
104265836 [XKR4_6_7] changes state to Phosphatidylserine.
100186827 [DRS2] changes state to Phosphatidylserine.
100181856 [CALR] binds 100185316 [LRP1].
100185316 [LRP1] binds 100182079 [GULP1].
100182079 [GULP1] activates rac2 group (rac2, rac3a, rcl2, rcl1, 108949744 [RAC1], 445702 [RAC1], 448957 [RAC1], 448958 [RAC1]).
rac2 group activates 100184707 [ABCA1].
jak/100181410 [JAK2] phosphorylates erk1/2.
100181416 [CRK] activates 100176641 [DOCK1] by binding.
100176641 [DOCK1] activates rac2 group.
100182193 [RAB5B] binds 100185299 [VPS3] group (100185299 [VPS3], 100183099 [VPS8], 100182517 [VPS11], 100186439 [VPS16], 100185122 [VPS18], 100186755 [VPS33A]).
S-Adenosyl-L-methionine activates 100176613 [DNMT3].
100176613 [DNMT3] indirectly inhibits dusp8.16/100183860 [DUSP2S].
dusp8.16/100183860 [DUSP2S] inhibits erk1/2.
NAD+ activates 101242972 [SIRT1].
101242972 [SIRT1] activates pbx.
100187399 [PQLC2] changes state to L-Arginine.
zf(ring)-20 group (zf(ring)-20, 100182517 [VPS11], 100186439 [VPS16], 100185122 [VPS18], 100186755 [VPS33A], 100185137 [VPS39]) binds 100183094 [RAB7A].
100180265 [LIPA]/104266242 [LIPA] activates 778670 [NR1H3].
778670 [NR1H3] induces expression of 100184707 [ABCA1].

## Genes
100177491: cytochrome b-c1 complex subunit Rieske, mitochondrial-like [K00411; EC 7.1.1.8]
100176198: allene oxide synthase-lipoxygenase protein-like [K00461; EC 1.13.11.34]
100176411: allene oxide synthase-lipoxygenase protein [K00461; EC 1.13.11.34]
100176744: allene oxide synthase-lipoxygenase protein [K00461; EC 1.13.11.34]
100178151: allene oxide synthase-lipoxygenase protein-like isoform X1 [K00461; EC 1.13.11.34]
100178342: arachidonate 5-lipoxygenase isoform X1 [K00461; EC 1.13.11.34]
100178563: arachidonate 5-lipoxygenase-like [K00461; EC 1.13.11.34]
100179479: arachidonate 5-lipoxygenase-like [K00461; EC 1.13.11.34]
100180265: lysosomal acid lipase/cholesteryl ester hydrolase isoform X1 [K01052; EC 3.1.1.13]
104266242: gastric triacylglycerol lipase-like [K01052; EC 3.1.1.13]
100181764: arginase-2, mitochondrial [K01476; EC 3.5.3.1]
100181385: antizyme inhibitor 2-like [K01581; EC 4.1.1.17]
100182233: ornithine decarboxylase-like [K01581; EC 4.1.1.17]
100183106: ornithine decarboxylase-like [K01581; EC 4.1.1.17]
100184176: ornithine decarboxylase-like isoform X1 [K01581; EC 4.1.1.17]
100185124: ornithine decarboxylase-like [K01581; EC 4.1.1.17]
100185570: ornithine decarboxylase 1-like isoform X1 [K01581; EC 4.1.1.17]
100186880: ornithine decarboxylase [K01581; EC 4.1.1.17]
101243455: prostaglandin E2 receptor EP4 subtype-like [K04261]
mapkk1/2 (778923): mitogen-activated protein kinase kinase [K04368; EC 2.7.12.2]
erk1/2 (778596): mitogen-activated protein kinase [K04371; EC 2.7.11.24]
108949744: ras-related protein Rac1-like [K04392]
445702: Rac1 protein [K04392]
rac2 (448954): Rac2 protein [K04392]
rac3a (448955): ras-related protein Rac1 [K04392]
448957: Rac4 protein [K04392]
448958: Rac5 protein [K04392]
rcl2 (619233): Rac and Cdc42-like 2 protein [K04392]
rcl1 (619234): Rac and Cdc42-like 1 protein [K04392]
100175569: caspase-3-like [K04397; EC 3.4.22.60]
100175572: caspase-3-like isoform X2 [K04397; EC 3.4.22.60]
100176782: caspase-3-like [K04397; EC 3.4.22.60]
100177694: uncharacterized protein LOC100177694 isoform X4 [K04397; EC 3.4.22.60]
100178691: uncharacterized protein LOC100178691 [K04397; EC 3.4.22.60]
100185209: caspase-7 [K04397; EC 3.4.22.60]
494382: caspase-3 [K04397; EC 3.4.22.60]
100181416: crk-like protein [K04438]
p38 (778927): p38 kinase [K04441; EC 2.7.11.24]
100181410: tyrosine-protein kinase JAK2-like [K04447; EC 2.7.10.2]
jak (778659): Janus kinase [K04447; EC 2.7.10.2]
100183860: dual specificity protein phosphatase 22-like [K04459; EC 3.1.3.16, 3.1.3.48]
dusp8.16 (778580): dual specificity phosphatase [K04459; EC 3.1.3.16, 3.1.3.48]
100181678: calcium/calmodulin-dependent protein kinase type II delta chain [K04515; EC 2.7.11.17]
100185316: prolow-density lipoprotein receptor-related protein 1-like isoform X1 [K04550]
100183047: sphingosine kinase 2 isoform X1 [K04718; EC 2.7.1.91]
445707: tyrosine-protein kinase receptor TYRO3 [K05115; EC 2.7.10.1]
100184707: ATP-binding cassette, subfamily A (ABC1), member 1 [K05641]
100176095: focal adhesion kinase 1 isoform X1 [K05725; EC 2.7.10.2]
100175957: sarcoplasmic/endoplasmic reticulum calcium ATPase 1-like [K05853; EC 7.2.2.10]
100180619: sarcoplasmic/endoplasmic reticulum calcium ATPase 1-like [K05853; EC 7.2.2.10]
100180638: sarcoplasmic/endoplasmic reticulum calcium ATPase 1-like [K05853; EC 7.2.2.10]
100182988: sarcoplasmic/endoplasmic reticulum calcium ATPase 1-like isoform X1 [K05853; EC 7.2.2.10]
creb/atf-c (100101830): cyclic AMP-responsive element-binding protein 1 [K05870]
100175230: ADAM 17-like protease isoform X1 [K06059; EC 3.4.24.86]
100178412: group XV phospholipase A2-like [K06129; EC 3.1.1.5]
100179121: platelet glycoprotein 4-like isoform X1 [K06259]
100185733: platelet glycoprotein 4-like isoform X1 [K06259]
100184040: disintegrin and metalloproteinase domain-containing protein 10-like [K06704; EC 3.4.24.81]
100184658: tyrosine-protein phosphatase non-receptor type 11 [K07293; EC 3.1.3.48]
100177999: solute carrier family 2, facilitated glucose transporter member 1-like [K07299]
100185344: solute carrier family 2, facilitated glucose transporter member 1-like isoform X2 [K07299]
100176126: ras-related protein Rab-14 [K07881]
100182193: ras-related protein Rab-5B [K07888, K07889]
100183094: ras-related protein rab7-like [K07897; EC 3.6.5.2]
100181856: calreticulin [K08057]
hif (778640): hypoxia-inducible factor 1 alpha [K08268]
rxr (778746): retinoid X receptor alpha [K08524]
778670: liver X receptor alpha [K08536]
100175546: carnitine O-palmitoyltransferase 1, liver isoform-like [K08765; EC 2.3.1.21]
100183250: carnitine O-palmitoyltransferase 1, muscle isoform [K08765; EC 2.3.1.21]
100186654: carnitine O-palmitoyltransferase 1, liver isoform [K08765; EC 2.3.1.21]
arnt (778541): aryl hydrocarbon receptor nuclear translocator [K09097]
pbx (778982): pre-B-cell leukemia transcription factor 1 [K09355]
104266587: methylsterol monooxygenase 2-2 [K10223; EC 1.14.99.38]
101242972: NAD-dependent protein deacetylase sirtuin-1-like [K11411; EC 2.3.1.286]
100183010: prostaglandin G/H synthase 2 isoform X1 [K11987; EC 1.14.99.1]
100183175: prostaglandin G/H synthase 2-like [K11987; EC 1.14.99.1]
100176641: dedicator of cytokinesis protein 1 [K13708]
100186827: probable phospholipid-transporting ATPase IA isoform X2 [K14802; EC 7.6.2.1]
100181039: 85/88 kDa calcium-independent phospholipase A2-like [K16343; EC 3.1.1.4]
619278: thrombospondin A precursor [K16857]
100176613: DNA (cytosine-5)-methyltransferase 3A-like isoform X2 [K17398; EC 2.1.1.37]
100185864: anoctamin-5 [K19480]
100182108: anoctamin-3 [K19498]
100182959: anoctamin-7 [K19501]
100185299: transforming growth factor-beta receptor-associated protein 1-like [K20177]
100183099: vacuolar protein sorting-associated protein 8 homolog [K20178]
100182517: vacuolar protein sorting-associated protein 11 homolog [K20179]
100186439: vacuolar protein sorting-associated protein 16 homolog [K20180]
100185122: vacuolar protein sorting-associated protein 18 homolog [K20181]
100186755: vacuolar protein sorting-associated protein 33A [K20182]
100185137: vam6/Vps39-like protein [K20183]
zf(ring)-20 (778908): zinc finger protein [K20184]
100182079: PTB domain-containing engulfment adapter protein 1 isoform X1 [K23285]
100187399: solute carrier family 66 (lysosomal lysine-arginine transporter), member 1 [K23678]
104265836: XK-related protein 4/6/7 [K26811]

Name of this pathway: Efferocytosis - Ciona intestinalis (yellow sea squirt)
KEGG pathway cin04148
Class: Cellular Processes > Transport and catabolism
